EMBL GEMs Streptobacillus moniliformis DSM 12112: Exchange and demand reactions
Organism: Streptobacillus moniliformis DSM 12112
144 reactions.

Boundary reactions, extracellular space, both ways: D-Glucose; H2O; H+; 3,4-Dihydroxybenzoate; L-Leucine; 3-Oxoadipate; 4-Aminobenzoate; 4-Hydroxybenzaldehyde; 4-Hydroxybenzoate; L-Alanine; Chloride; L-alanine-D-glutamate-meso-2,6-diaminoheptanedioate-D-alanine; L-Arabinose; L Arabinitol; Acetaldehyde; Acetate; Choline; N-Acetyl-D-mannosamine; Phosphate; Riboflavin; Ammonium; L-Malate; L-Asparagine; D-Alanine; Glycine; L-Threonine; L-Arginine; Cys-Gly; Maltose; Maltotriose; Starch n=1200 repeat units (300 repeat units amylose, 900 repeat units amylopectin, corresponds to potatoe starch); Amylose (n=300 repeat units, alpha-1,4-glc); N-Acetyl-D-glucosamine(anhydrous)N-Acetylmuramic acid; D Arabinose; Fe3+; L-Lysine; Ornithine; L-Ascorbate; L-Aspartate; L-Phenylalanine; Potassium; L-Proline; Cellobiose; Methanol; Alpha Methyl D glucoside; Beta Methylglucoside; Butyrate (n-C4:0); Benzoate; Calcium; Chorismate; N,N'-diacetylchitobiose; Magnesium; Mn2+; Co2+; Zinc; Succinate; Formate; Oxalate; CO2; L-Carnitine; Cu2+; O2; L-Glutamate; Deoxyribose; D-Serine; D-Galacturonate; Tetradecanoate (n-C14:0); Ethanol; H2; Fe2+; Enterochelin; Fe-enterobactin; Folate; D-Fructose; D-Fructuronate; Fumarate; D-Glucose 1-phosphate; Glycerophosphoglycerol; Alpha-D-Galactose 1-phosphate; D-Galactose; L-Galactonate; D-Gluconate; D-Glucuronate; Glyoxylate; Glycine betaine; Glycogen (n=1500 repeat units) (glc alpha 1,4/6 glc); Glycerol; Guanine; Hydrogen sulfide; L-Histidine; Hypoxanthine; Indole 3 acetaldehyde; L-Idonate; L-Isoleucine; Isethionic acid; Lactose; D-Mannose 1-phosphate; D-Mannose; Two linked disacharide pentapeptide murein units (uncrosslinked, middle of chain); Two disacharide linked murein units, pentapeptide crosslinked tetrapeptide (A2pm->D-ala) (middle of chain); Three disacharide linked murein units (pentapeptide crosslinked tetrapeptide (A2pm->D-ala) tetrapeptide corsslinked tetrapeptide (A2pm->D-ala)) (middle of chain); Two disacharide linked murein units, tetrapeptide corsslinked tetrapeptide (A2pm->D-ala) (middle of chain); Three disacharide linked murein units (tetrapeptide crosslinked tetrapeptide (A2pm->D-ala) & tetrapeptide corsslinked tetrapeptide (A2pm->D-ala)) (middle of chain); Two linked disacharide pentapeptide and tetrapeptide murein units (uncrosslinked, middle of chain); Two linked disacharide tetrapeptide murein units (uncrosslinked, middle of chain); Two linked disacharide tetrapeptide and tripeptide murein units (uncrosslinked, middle of chain); Two linked disacharide pentapeptide and tripeptide murein units (uncrosslinked, middle of chain); Melibiose; L-Methionine; L methionine R oxide; Undecaprenyl diphosphate; NMN; Nicotinamide; Nitrite; UMP; Nitrate; Uridine; Octanoate (n-C8:0); Phthiocerol dimycocerosate A (Mtb); (R)-Pantothenate; Propanal; Propionate (n-C3:0); O-Phospho-L-serine; Putrescine; Pullulan (n=1200 repeat units, alpha-1,4 and alph-1,6 bounds); Pyruvate; Quinate; Sulfate; L-Tryptophan; L-Tyrosine; L-Valine; Spermidine; Salmochelin-S4; D-Sorbitol; Shikimate; Sulfur; Thiamin; Thymine; Toluene; Undecaprenyl phosphate; Uracil; Xanthosine.

Boundary reactions, cytosol, leaves the system: 5'-deoxyribose; Lipoate (protein bound).